LPS core biosynthesis in Halomonas urmiana

Class: Bacterial outer membrane biogenesis. Proteins placed by automatic annotation (unreviewed entries).

Member: D-glycero-beta-D-manno-heptose-7-phosphate kinase (EC 2.7.1.167); D-glycero-beta-D-manno-heptose 1-phosphate adenylyltransferase (EC 2.7.7.70). Genes: hldE (FEI13_00830, A0A5R8MN47)
  D-glycero-beta-D-manno-heptose 7-phosphate + ATP = D-glycero-beta-D-manno-heptose 1,7-bisphosphate + ADP + H(+) [RHEA:27473]
  D-glycero-beta-D-manno-heptose 1-phosphate + ATP + H(+) = ADP-D-glycero-beta-D-manno-heptose + diphosphate [RHEA:27465]
Member: lipid IVA 3-deoxy-D-manno-octulosonic acid transferase (EC 2.4.99.12). Genes: FEI13_00825 (A0A5R8MN51)
  lipid IVA (E. coli) + CMP-3-deoxy-beta-D-manno-octulosonate = alpha-Kdo-(2->6)-lipid IVA (E. coli) + CMP + H(+) [RHEA:28066]
Member: 3-deoxy-D-manno-octulosonic acid kinase (EC 2.7.1.166). Genes: kdkA (FEI13_00840, A0A5R8MN82)
  an alpha-Kdo-(2->6)-lipid IVA + ATP = a 4-O-phospho-alpha-Kdo-(2->6)-lipid IVA + ADP + H(+) [RHEA:74271]
